# Tetracycline biosynthesis - Streptomyces solicamelliae
KEGG pathway ssoc00253
Organism: Streptomyces solicamelliae (Prokaryotes > Bacteria > Actinomycetota > Streptomyces)
Projected from a reference pathway through KEGG orthologs, so not all of it need apply to this organism.
Class: Metabolism > Metabolism of terpenoids and polyketides

[Reactions]
Pretetramid => 6-Methylpretetramide. S-Adenosyl-L-methionine + Pretetramid <=> S-Adenosyl-L-homocysteine + 6-Methylpretetramide (R09189, EC 2.1.1.-). Catalysed by C-methyltransferase: ABZO31_00800.
Tetracycline => Chlortetracycline. Tetracycline + FADH2 + Cl- + Oxygen + H+ <=> Chlortetracycline + FAD + 2 H2O (R11478, EC 1.14.19.49). Catalysed by tetracycline 7-halogenase / FADH2 O2-dependent halogenase: ABZO31_28195.
Malonyl-CoA + Malonamoyl-[acyl-carrier protein] => 18-Carbamoyl-3,5,7,9,11,13,15,17-octaoxooctadecanoyl-[acp]. Malonamoyl-[acyl-carrier protein] + 8 Malonyl-CoA <=> 18-Carbamoyl-3,5,7,9,11,13,15,17-octaoxooctadecanoyl-[acp] + 8 CO2 + 8 CoA (R11516, EC 2.3.1.260). Catalysed by minimal PKS ketosynthase (KS/KS alpha): ABZO31_11610, ABZO31_28395; minimal PKS chain-length factor (CLF/KS beta): ABZO31_11615, ABZO31_28400; minimal PKS acyl carrier protein: ABZO31_11620, ABZO31_28405.
18-Carbamoyl-3,5,7,9,11,13,15,17-octaoxooctadecanoyl-[acp] => C-9 Reduced nonaketamide. 18-Carbamoyl-3,5,7,9,11,13,15,17-octaoxooctadecanoyl-[acp] + NADPH + H+ <=> C-9 Reduced nonaketamide + NADP+ (R06642, EC 1.1.1.-). Catalysed by ketoreductase: fabG (ABZO31_28410).

[Modules complete in this genome]
Type II polyketide backbone biosynthesis, acyl-CoA + malonyl-CoA => polyketide (M00778)
